EMBL GEMs Ilumatobacter coccineus YM16 304: Aromatic Compounds Degradation, B Ketoadipate pathway
Organism: Ilumatobacter coccineus YM16 304
5 reactions and 2 genes.
The model file names no subsystems; reactions are grouped by the subsystem or pathway that their identifiers have in BiGG, VMH, KEGG or MetaCyc, so a group may be only a fragment of its pathway.

1. Catechol 1,2-dioxygenase; (CATDOX), EC 1.13.11.1
   O2 + Catechol -> 2 H+ + Cis,cis-Muconate  (cytosol)

2. Muconate cycloisomerase (MUCCYCI), EC 5.5.1.1
   H+ + Cis,cis-Muconate <-> Mucolactone  (cytosol)
   Genes: WP_083908526.1

3. Mucolactone isomerase (MUCLI), EC 5.3.3.4
   Mucolactone <-> 5-Oxo-4,5-dihydrofuran-2-acetate  (cytosol)

4. 3-oxoadipate enol-lactone hydrolase (OXOAEL), EC 3.1.1.24
   H2O + 5-Oxo-4,5-dihydrofuran-2-acetate -> H+ + 3-Oxoadipate  (cytosol)
   Genes: WP_015443337.1

5. 3-oxoadipate CoA-transferase (3OADPCOAT), EC 2.8.3.6
   Succinyl-CoA + 3-Oxoadipate -> 3-Oxoadipyl-CoA + Succinate  (cytosol)